Glycerophospholipid metabolism in Sphingomonas sabuli

Class: Membrane lipid metabolism. Proteins placed by automatic annotation (unreviewed entries).

Member: glycerol-3-phosphate dehydrogenase [NAD(P)(+)] (EC 1.1.1.94); glycerol-3-phosphate dehydrogenase (NAD(+)) (EC 1.1.1.8). Genes: gpsA (H8M03_08510, A0A7G9L0C6)
  sn-glycerol 3-phosphate + NAD(+) = dihydroxyacetone phosphate + NADH + H(+) [RHEA:11092]
  sn-glycerol 3-phosphate + NADP(+) = dihydroxyacetone phosphate + NADPH + H(+) [RHEA:11096]
